# Fatty acid degradation - Delftia acidovorans
KEGG pathway dac00071
Organism: Delftia acidovorans (Prokaryotes > Bacteria > Betaproteobacteria > Delftia)
The steps and any description are KEGG's general ones. This genome's genes are matched to them by orthology.
Class: Metabolism > Lipid metabolism

beta-Oxidation (module M00087, complete in this genome):
(1) Palmitoyl-CoA => trans-Hexadec-2-enoyl-CoA. Palmitoyl-CoA + FAD <=> trans-Hexadec-2-enoyl-CoA + FADH2 (R01279, EC 1.3.8.7, 1.3.8.8). Catalysed by acyl-CoA dehydrogenase: Daci_0089, Daci_0198, Daci_2935, Daci_3285, Daci_3675; long-chain-acyl-CoA dehydrogenase: Daci_0697, Daci_4827.
(2) trans-Hexadec-2-enoyl-CoA <=> (S)-3-Hydroxyhexadecanoyl-CoA. (S)-3-Hydroxyhexadecanoyl-CoA <=> trans-Hexadec-2-enoyl-CoA + H2O (R04738, EC 4.2.1.17). Catalysed by enoyl-CoA hydratase: Daci_1529.
(3) (S)-3-Hydroxyhexadecanoyl-CoA <=> 3-Oxopalmitoyl-CoA. (S)-3-Hydroxyhexadecanoyl-CoA + NAD+ <=> 3-Oxopalmitoyl-CoA + NADH + H+ (R04737, EC 1.1.1.35). Catalysed by 3-hydroxyacyl-CoA dehydrogenase: Daci_1339, Daci_1393, Daci_3313.
(4) 3-Oxopalmitoyl-CoA <=> Tetradecanoyl-CoA + Acetyl-CoA. Tetradecanoyl-CoA + Acetyl-CoA <=> CoA + 3-Oxopalmitoyl-CoA (R03991, EC 2.3.1.16). Catalysed by acetyl-CoA acyltransferase: Daci_0695, Daci_1340, Daci_1394, Daci_3314, Daci_4817.
(5) Tetradecanoyl-CoA => trans-Tetradec-2-enoyl-CoA. Tetradecanoyl-CoA + FAD <=> trans-Tetradec-2-enoyl-CoA + FADH2 (R03990, EC 1.3.8.7, 1.3.8.8). Catalysed by acyl-CoA dehydrogenase: Daci_0089, Daci_0198, Daci_2935, Daci_3285, Daci_3675; long-chain-acyl-CoA dehydrogenase: Daci_0697, Daci_4827.
(6) trans-Tetradec-2-enoyl-CoA <=> (S)-3-Hydroxytetradecanoyl-CoA. (S)-3-Hydroxytetradecanoyl-CoA <=> trans-Tetradec-2-enoyl-CoA + H2O (R04740, EC 4.2.1.17). Catalysed by enoyl-CoA hydratase: Daci_1529.
(7) (S)-3-Hydroxytetradecanoyl-CoA <=> 3-Oxotetradecanoyl-CoA. (S)-3-Hydroxytetradecanoyl-CoA + NAD+ <=> 3-Oxotetradecanoyl-CoA + NADH (R04739, EC 1.1.1.35). Catalysed by 3-hydroxyacyl-CoA dehydrogenase: Daci_1339, Daci_1393, Daci_3313.
(8) 3-Oxotetradecanoyl-CoA <=> Lauroyl-CoA + Acetyl-CoA. Lauroyl-CoA + Acetyl-CoA <=> CoA + 3-Oxotetradecanoyl-CoA (R03858, EC 2.3.1.16). Catalysed by acetyl-CoA acyltransferase: Daci_0695, Daci_1340, Daci_1394, Daci_3314, Daci_4817.
(9) Lauroyl-CoA => 2-trans-Dodecenoyl-CoA. Lauroyl-CoA + FAD <=> 2-trans-Dodecenoyl-CoA + FADH2 (R03857, EC 1.3.8.7, 1.3.8.8). Catalysed by acyl-CoA dehydrogenase: Daci_0089, Daci_0198, Daci_2935, Daci_3285, Daci_3675; long-chain-acyl-CoA dehydrogenase: Daci_0697, Daci_4827.
(10) 2-trans-Dodecenoyl-CoA <=> (S)-3-Hydroxydodecanoyl-CoA. (S)-3-Hydroxydodecanoyl-CoA <=> 2-trans-Dodecenoyl-CoA + H2O (R04170, EC 4.2.1.17). Catalysed by enoyl-CoA hydratase: Daci_1529.
(11) (S)-3-Hydroxydodecanoyl-CoA <=> 3-Oxododecanoyl-CoA. (S)-3-Hydroxydodecanoyl-CoA + NAD+ <=> 3-Oxododecanoyl-CoA + NADH + H+ (R04741, EC 1.1.1.35). Catalysed by 3-hydroxyacyl-CoA dehydrogenase: Daci_1339, Daci_1393, Daci_3313.
(12) 3-Oxododecanoyl-CoA <=> Decanoyl-CoA + Acetyl-CoA. Decanoyl-CoA + Acetyl-CoA <=> CoA + 3-Oxododecanoyl-CoA (R04742, EC 2.3.1.16). Catalysed by acetyl-CoA acyltransferase: Daci_0695, Daci_1340, Daci_1394, Daci_3314, Daci_4817.
(13) Decanoyl-CoA => trans-Dec-2-enoyl-CoA. Decanoyl-CoA + FAD <=> trans-Dec-2-enoyl-CoA + FADH2 (R04754, EC 1.3.8.7, 1.3.8.8). Catalysed by acyl-CoA dehydrogenase: Daci_0089, Daci_0198, Daci_2935, Daci_3285, Daci_3675; long-chain-acyl-CoA dehydrogenase: Daci_0697, Daci_4827.
(14) trans-Dec-2-enoyl-CoA <=> (S)-Hydroxydecanoyl-CoA. (S)-Hydroxydecanoyl-CoA <=> trans-Dec-2-enoyl-CoA + H2O (R04744, EC 4.2.1.17). Catalysed by enoyl-CoA hydratase: Daci_1529.
(15) (S)-Hydroxydecanoyl-CoA <=> 3-Oxodecanoyl-CoA. (S)-Hydroxydecanoyl-CoA + NAD+ <=> 3-Oxodecanoyl-CoA + NADH + H+ (R04743, EC 1.1.1.35). Catalysed by 3-hydroxyacyl-CoA dehydrogenase: Daci_1339, Daci_1393, Daci_3313.
(16) 3-Oxodecanoyl-CoA <=> Octanoyl-CoA + Acetyl-CoA. Octanoyl-CoA + Acetyl-CoA <=> CoA + 3-Oxodecanoyl-CoA (R03778, EC 2.3.1.16). Catalysed by acetyl-CoA acyltransferase: Daci_0695, Daci_1340, Daci_1394, Daci_3314, Daci_4817.
(17) Octanoyl-CoA => trans-Oct-2-enoyl-CoA. Octanoyl-CoA + FAD <=> trans-Oct-2-enoyl-CoA + FADH2 (R03777, EC 1.3.8.7, 1.3.8.8). Catalysed by acyl-CoA dehydrogenase: Daci_0089, Daci_0198, Daci_2935, Daci_3285, Daci_3675; long-chain-acyl-CoA dehydrogenase: Daci_0697, Daci_4827.
(18) trans-Oct-2-enoyl-CoA <=> (S)-3-Hydroxyoctanoyl-CoA. (S)-3-Hydroxyoctanoyl-CoA <=> trans-Oct-2-enoyl-CoA + H2O (R04746, EC 4.2.1.17). Catalysed by enoyl-CoA hydratase: Daci_1529.
(19) (S)-3-Hydroxyoctanoyl-CoA <=> 3-Oxooctanoyl-CoA. (S)-3-Hydroxyoctanoyl-CoA + NAD+ <=> 3-Oxooctanoyl-CoA + NADH + H+ (R04745, EC 1.1.1.35). Catalysed by 3-hydroxyacyl-CoA dehydrogenase: Daci_1339, Daci_1393, Daci_3313.
(20) 3-Oxooctanoyl-CoA <=> Hexanoyl-CoA + Acetyl-CoA. Hexanoyl-CoA + Acetyl-CoA <=> CoA + 3-Oxooctanoyl-CoA (R04747, EC 2.3.1.16). Catalysed by acetyl-CoA acyltransferase: Daci_0695, Daci_1340, Daci_1394, Daci_3314, Daci_4817.
(21) Hexanoyl-CoA => trans-Hex-2-enoyl-CoA. Hexanoyl-CoA + FAD <=> trans-Hex-2-enoyl-CoA + FADH2 (R04751, EC 1.3.8.1, 1.3.8.7, 1.3.8.8). Catalysed by butyryl-CoA dehydrogenase: Daci_5985; acyl-CoA dehydrogenase: Daci_0089, Daci_0198, Daci_2935, Daci_3285, Daci_3675; long-chain-acyl-CoA dehydrogenase: Daci_0697, Daci_4827.
(22) trans-Hex-2-enoyl-CoA <=> (S)-Hydroxyhexanoyl-CoA. (S)-Hydroxyhexanoyl-CoA <=> trans-Hex-2-enoyl-CoA + H2O (R04749, EC 4.2.1.17). Catalysed by enoyl-CoA hydratase: Daci_1529.
(23) (S)-Hydroxyhexanoyl-CoA <=> 3-Oxohexanoyl-CoA. (S)-Hydroxyhexanoyl-CoA + NAD+ <=> 3-Oxohexanoyl-CoA + NADH + H+ (R04748, EC 1.1.1.35). Catalysed by 3-hydroxyacyl-CoA dehydrogenase: Daci_1339, Daci_1393, Daci_3313.
(24) 3-Oxohexanoyl-CoA <=> Butanoyl-CoA + Acetyl-CoA. Acetyl-CoA + Butanoyl-CoA <=> CoA + 3-Oxohexanoyl-CoA (R01177, EC 2.3.1.16, 2.3.1.9). Catalysed by acetyl-CoA C-acetyltransferase: Daci_0025, Daci_0192, Daci_3601, Daci_4603, Daci_5988, Daci_1394, Daci_3314, Daci_4817; acetyl-CoA acyltransferase: Daci_0695, Daci_1340, Daci_1394, Daci_3314, Daci_4817.
(25) Butanoyl-CoA => Crotonoyl-CoA. Butanoyl-CoA + FAD <=> FADH2 + Crotonoyl-CoA (R01175, EC 1.3.8.1, 1.3.8.7). Catalysed by butyryl-CoA dehydrogenase: Daci_5985; acyl-CoA dehydrogenase: Daci_0089, Daci_0198, Daci_2935, Daci_3285, Daci_3675.
(26) Crotonoyl-CoA <=> (S)-3-Hydroxybutanoyl-CoA. (S)-3-Hydroxybutanoyl-CoA <=> Crotonoyl-CoA + H2O (R03026, EC 4.2.1.17). Catalysed by enoyl-CoA hydratase: Daci_1529.
(27) (S)-3-Hydroxybutanoyl-CoA <=> Acetoacetyl-CoA. (S)-3-Hydroxybutanoyl-CoA + NAD+ <=> Acetoacetyl-CoA + NADH + H+ (R01975, EC 1.1.1.35). Catalysed by 3-hydroxyacyl-CoA dehydrogenase: Daci_1339, Daci_1393, Daci_3313.
(28) Acetoacetyl-CoA <=> Acetyl-CoA. 2 Acetyl-CoA <=> CoA + Acetoacetyl-CoA (R00238, EC 2.3.1.16, 2.3.1.9). Catalysed by acetyl-CoA C-acetyltransferase: Daci_0025, Daci_0192, Daci_3601, Daci_4603, Daci_5988, Daci_1394, Daci_3314, Daci_4817; acetyl-CoA acyltransferase: Daci_0695, Daci_1340, Daci_1394, Daci_3314, Daci_4817.

Further reactions:
- Hexadecanoic acid <=> Palmitoyl-CoA. ATP + Hexadecanoic acid + CoA <=> AMP + Palmitoyl-CoA + Diphosphate (R01280, EC 6.2.1.3). Catalysed by long-chain-fatty-acid---CoA ligase: Daci_0027, Daci_0696, Daci_0928, Daci_0946, Daci_1072, Daci_1159, Daci_1265, Daci_3166, Daci_3751.
- Glutaryl-CoA => Crotonoyl-CoA. Glutaryl-CoA + FAD <=> FADH2 + Crotonoyl-CoA + CO2 (R02487, EC 1.3.8.6). Catalysed by glutaryl-CoA dehydrogenase: Daci_2207.
- Primary alcohol <=> Aldehyde. Primary alcohol + NAD+ <=> Aldehyde + NADH + H+ (R00623, EC 1.1.1.1). Catalysed by S-(hydroxymethyl)glutathione dehydrogenase / alcohol dehydrogenase: Daci_2414; alcohol dehydrogenase, propanol-preferring: Daci_2868.
- Aldehyde <=> Fatty acid. Aldehyde + NAD+ + H2O <=> Fatty acid + NADH + H+ (R00631, EC 1.2.1.3). Catalysed by aldehyde dehydrogenase (NAD+): Daci_0333, Daci_4882.
- Oxidized rubredoxin => Reduced rubredoxin. 2 Reduced rubredoxin + NAD+ + H+ <=> 2 Oxidized rubredoxin + NADH (R02000, EC 1.18.1.3). Catalysed by 3-phenylpropionate/trans-cinnamate dioxygenase ferredoxin reductase component: Daci_2353.

Compounds on the reference map, across all species:
CoA; Acetyl-CoA; Aldehyde; Butanoyl-CoA; Palmitoyl-CoA; Fatty acid; Primary alcohol; Acyl-carrier protein; Hexadecanoic acid; Acetoacetyl-CoA; Reduced rubredoxin; Oxidized rubredoxin; Glutarate; Hexadecanal; Glutaryl-CoA; Long-chain fatty acid; 1-Hexadecanol; Crotonoyl-CoA; (S)-3-Hydroxybutanoyl-CoA; Alkane; Lauroyl-CoA; Octanoyl-CoA; Tetradecanoyl-CoA; L-Palmitoylcarnitine; 2-trans-Dodecenoyl-CoA; omega-Hydroxy fatty acid; (R)-3-Hydroxybutanoyl-CoA; alpha-Hydroxy fatty acid; (S)-3-Hydroxyhexadecanoyl-CoA; 3-Oxopalmitoyl-CoA; (S)-3-Hydroxytetradecanoyl-CoA; 3-Oxotetradecanoyl-CoA; (S)-3-Hydroxydodecanoyl-CoA; 3-Oxododecanoyl-CoA; (S)-Hydroxydecanoyl-CoA; 3-Oxodecanoyl-CoA; (S)-3-Hydroxyoctanoyl-CoA; 3-Oxooctanoyl-CoA; (S)-Hydroxyhexanoyl-CoA; 3-Oxohexanoyl-CoA; Hexanoyl-CoA; trans-Hex-2-enoyl-CoA; trans-Hexadec-2-enoyl-CoA; trans-Tetradec-2-enoyl-CoA; Decanoyl-CoA; trans-Dec-2-enoyl-CoA; trans-Oct-2-enoyl-CoA; trans,cis-Lauro-2,6-dienoyl-CoA; cis,cis-3,6-Dodecadienoyl-CoA; Long-chain acyl-[acyl-carrier protein]

Modules complete in this genome:
- beta-Oxidation, acyl-CoA synthesis (M00086)
- beta-Oxidation (M00087)

Related pathways:
- Citrate cycle (TCA cycle); Fatty acid biosynthesis; Glycerolipid metabolism; Glyoxylate and dicarboxylate metabolism; Butanoate metabolism
